Organism: Paracoccus denitrificans PD1222. Proteins placed by automatic annotation (unreviewed entries).

Sub-pathway: L-proline from L-glutamate 5-semialdehyde
Step 1 of 1: pyrroline-5-carboxylate reductase (EC 1.5.1.2). Genes: proC (Pden_2198, A1B446)
  L-proline + NAD(+) = (S)-1-pyrroline-5-carboxylate + NADH + 2 H(+) [RHEA:14105]
  L-proline + NADP(+) = (S)-1-pyrroline-5-carboxylate + NADPH + 2 H(+) [RHEA:14109]
Step 1 of 1: pyrroline-5-carboxylate reductase (EC 1.5.1.2). Genes: proC (Pden_1192, A1B1A3), proC (Pden_4871, A1BBN7)
  L-proline + NADP(+) = (S)-1-pyrroline-5-carboxylate + NADPH + 2 H(+) [RHEA:14109]
  L-proline + NAD(+) = (S)-1-pyrroline-5-carboxylate + NADH + 2 H(+) [RHEA:14105]

Pathway: L-proline biosynthesis (amino-acid biosynthesis) in Paracoccus denitrificans PD1222.
